Starch and sucrose metabolism - Leptospira tipperaryensis
KEGG pathway laj00500
Organism: Leptospira tipperaryensis (Prokaryotes > Bacteria > Spirochaetota > Leptospira)
Projected from a reference pathway through KEGG orthologs, so not all of it need apply to this organism.
Class: Metabolism > Carbohydrate metabolism

[Reactions]
  D-Glucose 1-phosphate => UDP-glucose. UTP + D-Glucose 1-phosphate <=> Diphosphate + UDP-glucose (R00289, EC 2.7.7.9). Catalysed by UTP--glucose-1-phosphate uridylyltransferase: A0128_20840.
  D-Glucose 1-phosphate <=> D-Glucose 6-phosphate (R08639, EC 5.4.2.2). Catalysed by phosphoglucomutase: A0128_09285.
  D-Glucose 1-phosphate => CDP-glucose. CTP + D-Glucose 1-phosphate <=> Diphosphate + CDP-glucose (R00956, EC 2.7.7.33). Catalysed by glucose-1-phosphate cytidylyltransferase: A0128_07480.
  D-Glucose => D-Glucose 6-phosphate. ATP + D-Glucose <=> ADP + D-Glucose 6-phosphate (R00299, EC 2.7.1.2). Catalysed by glucokinase: A0128_14575.
  D-Glucose 6-phosphate <=> D-Fructose 6-phosphate (R00771, EC 5.3.1.9). Catalysed by glucose-6-phosphate isomerase: A0128_16580.
  Cellulose => Cellodextrin. Cellulose + H2O <=> Cellulose + Cellodextrin (R11307, EC 3.2.1.4). Catalysed by endoglucanase: A0128_10240.
  Cellodextrin <=> Cellobiose (R11308, EC 3.2.1.4). Catalysed by endoglucanase: A0128_10240.
  Maltose => D-Glucose. Maltose + H2O <=> 2 D-Glucose (R00028, EC 3.2.1.20). Catalysed by alpha-glucosidase: A0128_14370.
  Sucrose => D-Glucose + D-Fructose. Sucrose + H2O <=> D-Fructose + D-Glucose (R00801, EC 3.2.1.20). Catalysed by alpha-glucosidase: A0128_14370.
